Glyoxylate Metabolism in Dickeya zeae Ech586
Subsystem of EMBL GEMs Dickeya zeae Ech586, a genome-scale metabolic model of Dickeya zeae Ech586. It holds 3 reactions and 2 genes.
The model file names no subsystems; reactions are grouped by the subsystem or pathway that their identifiers have in BiGG, VMH, KEGG or MetaCyc, so a group may be only a fragment of its pathway.

1. Glycerate kinase, EC 2.7.1.31
   ATP + (R)-Glycerate → 3-Phospho-D-glycerate + ADP + H+  (cytosol)
   Genes: WP_012885968.1

2. Glycolate dehydrogenase (NAD), EC 1.1.1.79
   Glyoxylate + H+ + NADH → Glycolate + NAD+  (cytosol)
   Genes: WP_012882791.1

3. Glycolate dehydrogenase (NADP), EC 1.1.1.79
   Glyoxylate + H+ + NADPH → Glycolate + NADP+  (cytosol)
   Genes: WP_012882791.1

Genes: WP_012885968.1, WP_012882791.1